A KEGG organism pathway
Organism: Cobetia marina (Prokaryotes > Bacteria > other Gammaproteobacteria > Cobetia)
Derived from the reference map by orthology, which does not show that the pathway is active here.

[Reactions]
- 3-Hydroxy-3-(4-methylpent-3-en-1-yl)glutaryl-CoA => 7-Methyl-3-oxo-6-octenoyl-CoA. 3-Hydroxy-3-(4-methylpent-3-en-1-yl)glutaryl-CoA <=> 7-Methyl-3-oxo-6-octenoyl-CoA + Acetate (R08090, EC 4.1.3.4). Catalysed by hydroxymethylglutaryl-CoA lyase: BFX80_04655.
- 7-Methyl-3-oxo-6-octenoyl-CoA => 5-Methylhex-4-enoyl-CoA. 7-Methyl-3-oxo-6-octenoyl-CoA + CoA <=> 5-Methylhex-4-enoyl-CoA + Acetyl-CoA (R08091, EC 2.3.1.16). Catalysed by acetyl-CoA acyltransferase: fadA (BFX80_14160).
- (2E)-5-Methylhexa-2,4-dienoyl-CoA => 3-Hydroxy-5-methylhex-4-enoyl-CoA. (2E)-5-Methylhexa-2,4-dienoyl-CoA + H2O <=> 3-Hydroxy-5-methylhex-4-enoyl-CoA (R08093, EC 4.2.1.17). Catalysed by 3-hydroxyacyl-CoA dehydrogenase / enoyl-CoA hydratase / 3-hydroxybutyryl-CoA epimerase / enoyl-CoA isomerase: BFX80_14165.
- 3-Hydroxy-5-methylhex-4-enoyl-CoA => 5-Methyl-3-oxo-4-hexenoyl-CoA. 3-Hydroxy-5-methylhex-4-enoyl-CoA + NAD+ <=> 5-Methyl-3-oxo-4-hexenoyl-CoA + NADH + H+ (R08094, EC 1.1.1.35). Catalysed by 3-hydroxyacyl-CoA dehydrogenase / enoyl-CoA hydratase / 3-hydroxybutyryl-CoA epimerase / enoyl-CoA isomerase: BFX80_14165.
- 5-Methyl-3-oxo-4-hexenoyl-CoA => 3-Methylcrotonyl-CoA. 5-Methyl-3-oxo-4-hexenoyl-CoA + CoA <=> 3-Methylcrotonyl-CoA + Acetyl-CoA (R08095, EC 2.3.1.16). Catalysed by acetyl-CoA acyltransferase: fadA.
- cis-2-Methyl-5-isopropylhexa-2,5-dienoyl-CoA => 3-Hydroxy-2,6-dimethyl-5-methylene-heptanoyl-CoA. cis-2-Methyl-5-isopropylhexa-2,5-dienoyl-CoA + H2O <=> 3-Hydroxy-2,6-dimethyl-5-methylene-heptanoyl-CoA (R06411, EC 4.2.1.17). Catalysed by 3-hydroxyacyl-CoA dehydrogenase / enoyl-CoA hydratase / 3-hydroxybutyryl-CoA epimerase / enoyl-CoA isomerase: BFX80_14165.
- trans-2-Methyl-5-isopropylhexa-2,5-dienoyl-CoA => 3-Hydroxy-2,6-dimethyl-5-methylene-heptanoyl-CoA. trans-2-Methyl-5-isopropylhexa-2,5-dienoyl-CoA + H2O <=> 3-Hydroxy-2,6-dimethyl-5-methylene-heptanoyl-CoA (R06412, EC 4.2.1.17). Catalysed by 3-hydroxyacyl-CoA dehydrogenase / enoyl-CoA hydratase / 3-hydroxybutyryl-CoA epimerase / enoyl-CoA isomerase: BFX80_14165.

Name of this pathway: Pinene, camphor and geraniol degradation - Cobetia marina
KEGG pathway cmai00907
Class: Metabolism > Metabolism of terpenoids and polyketides
